Pathway: Quorum sensing - Enterobacter asburiae L1
KEGG pathway eau02024
Organism: Enterobacter asburiae L1 (Prokaryotes > Bacteria > Enterobacteria > Enterobacter)
Derived from the reference map by orthology, which does not show that the pathway is active here.
Class: Cellular Processes > Cellular community - prokaryotes

Interactions and regulation (reference wiring, genes placed by orthology)
* Key: -> activation, -| inhibition, => induced expression, =| repressed expression, --- binding, -+- dissociation, ..> indirect effect, -/- lost interaction, ... state change.
* DI57_00365 [qseC] -> DI57_00370 [qseB]; DI57_12410 [kdpE]; DI57_02625 [glrR] (phosphorylation)
* DI57_00370 [qseB] => DI57_05335 [flhD]; DI57_05340 [flhC]
* DI57_02615 [glrK] -> DI57_02625 [glrR] (phosphorylation)
* DI57_01840 [luxS] is linked to R-THMF (relation type not given)
* R-THMF is linked to DI57_21450 [lsrR] (relation type not given)
* DI57_21450 [lsrR] =| DI57_21455 [lsrA]; DI57_21470 [lsrB]; DI57_21460 [lsrC]; DI57_21465 [lsrD]; DI57_21475 [lsrF]; DI57_21480 [lsrG]; DI57_21445 [lsrK]; DI57_21450 [lsrR]
* DI57_07705 [expI] is linked to DI57_07700 [expR] via N-(3-Oxohexanoyl)-L-homoserine lactone/N-(3-Oxooctanoyl)homoserine lactone
* DI57_07700 [expR] => DI57_07705 [expI]; DI57_07700 [expR]
* DI57_07700 [expR] =| DI57_07700 [expR]; rcsA
* DI57_06580 [rpfF] is linked to DI57_06585 [gmr] via cis-2-Dodecenoic acid
* DI57_06585 [gmr] ..> DI57_02055 [bapA]/DI57_08155 [bapA]
* DI57_20265 [crp] => DI57_17045 [zur]

Genes
* DI57_01840: S-ribosylhomocysteinase [K07173; EC 4.4.1.21]
* hfq (DI57_16455): RNA-binding protein Hfq [K03666]
* DI57_06475: hypothetical protein [K01657; EC 4.1.3.27]
* DI57_02395: phospho-2-dehydro-3-deoxyheptonate aldolase [K01626; EC 2.5.1.54]
* DI57_09660: phospho-2-dehydro-3-deoxyheptonate aldolase [K01626; EC 2.5.1.54]
* DI57_12185: phospho-2-dehydro-3-deoxyheptonate aldolase [K01626; EC 2.5.1.54]
* DI57_08995: PhzF family phenazine biosynthesis protein [K06998; EC 5.3.3.17]
* DI57_00365: sensor protein QseC [K07645; EC 2.7.13.3]
* DI57_00370: transcriptional regulator [K07666]
* DI57_02615: histidine kinase [K07711; EC 2.7.13.3]
* DI57_02625: response regulator GlrR [K07715]
* DI57_05335: transcriptional regulator [K02403]
* DI57_05340: transcriptional regulator [K02402]
* DI57_12410: transcriptional regulator [K07667]
* DI57_05195: LuxR family transcriptional regulator [K07782]
* DI57_21470: autoinducer 2-binding protein lsrB [K10555]
* DI57_21460: ABC transporter permease [K10556]
* DI57_21465: autoinducer 2 import system permease LsrD [K10557]
* DI57_21455: ABC transporter ATP-binding protein [K10558]
* DI57_21445: autoinducer kinase [K11216; EC 2.7.1.189]
* DI57_21450: transcriptional regulator LsrR [K11531]
* DI57_21475: autoinducer 2 aldolase [K08321; EC 2.3.1.245]
* DI57_21480: autoinducer-2 (AI-2) modifying protein LsrG [K11530; EC 5.3.1.32]
* DI57_06925: spermidine/putrescine ABC transporter substrate-binding protein [K02055]
* DI57_06940: spermidine/putrescine ABC transporter permease [K02053]
* DI57_06935: spermidine/putrescine ABC transporter permease [K02054]
* DI57_06930: polyamine ABC transporter ATP-binding protein [K02052]
* DI57_05255: amino acid ABC transporter substrate-binding protein [K01999]
* DI57_07180: amino acid ABC transporter substrate-binding protein [K01999]
* DI57_17160: leucine ABC transporter substrate-binding protein [K01999]
* DI57_17170: leucine ABC transporter substrate-binding protein [K01999]
* DI57_05250: branched-chain amino acid transporter permease subunit LivH [K01997]
* DI57_07200: ABC transporter permease [K01997]
* DI57_17155: branched-chain amino acid transporter permease subunit LivH [K01997]
* DI57_05245: branched-chain amino acid ABC transporter permease [K01998]
* DI57_07195: ABC transporter ATP-binding protein [K01998]
* livM (DI57_17150): leucine/isoleucine/valine transporter permease subunit [K01998]
* DI57_05240: ABC transporter [K01995]
* DI57_07190: ABC transporter [K01995]
* livG (DI57_17145): leucine/isoleucine/valine transporter ATP-binding subunit [K01995]
* DI57_05235: ABC transporter ATP-binding protein [K01996]
* DI57_07185: amino acid ABC transporter ATPase [K01996]
* livF (DI57_17140): leucine/isoleucine/valine transporter ATP-binding subunit [K01996]
* DI57_07705: N-acyl homoserine lactone synthase EasI [K22956; EC 2.3.1.184]
* DI57_07700: transcriptional regulator [K19734]
* rcsA (DI57_05055): capsule biosynthesis protein CapA [K07781]
* DI57_06580: enoyl-CoA hydratase [K13816]
* DI57_06585: RNase II stability modulator [K14051; EC 3.1.4.52]
* DI57_02055: hypothetical protein [K20276]
* DI57_08155: type 1 secretion target domain-containng protein [K20276]
* DI57_05805: long-chain fatty acid--CoA ligase [K01897; EC 6.2.1.3]
* DI57_20265: Crp/Fnr family transcriptional regulator [K10914]
* DI57_17045: zinc uptake transcriptional repressor [K09823]
* ribA (DI57_06535): GTP cyclohydrolase [K01497; EC 3.5.4.25]
* ribD (DI57_13785): 5-amino-6-(5-phosphoribosylamino)uracil reductase [K11752; EC 3.5.4.26, 1.1.1.193]
* DI57_06985: membrane protein [K09936]
* DI57_08255: hypothetical protein [K09936]
* DI57_08260: membrane protein [K09936]
* DI57_04235: multidrug resistance outer membrane protein MdtQ [K18139]
* DI57_08210: transporter [K18139]
* DI57_14070: hypothetical protein [K18139]
* DI57_18225: multidrug transporter [K18139]
* DI57_06355: peptide ABC transporter substrate-binding protein [K15580]
* DI57_06785: peptide ABC transporter substrate-binding protein [K15580]
* DI57_10930: peptide ABC transporter substrate-binding protein [K15580]
* oppB (DI57_06360): oligopeptide transporter permease [K15581]
* DI57_06365: peptide ABC transporter permease [K15582]
* oppD (DI57_06370): oligopeptide transporter ATP-binding component [K15583]
* DI57_06375: peptide ABC transporter ATP-binding protein [K10823]
* DI57_00485: peptide ABC transporter substrate-binding protein [K02035]
* DI57_07295: ABC transporter substrate-binding protein [K02035]
* DI57_07390: peptide ABC transporter substrate-binding protein [K02035]
* DI57_12955: ABC transporter substrate-binding protein [K02035]
* DI57_14310: ABC transporter substrate-binding protein [K02035]
* DI57_00490: peptide permease [K02033]
* DI57_07290: peptide ABC transporter permease [K02033]
* DI57_07385: peptide ABC transporter permease [K02033]
* DI57_12960: peptide ABC transporter permease [K02033]
* DI57_14305: peptide ABC transporter [K02033]
* DI57_00495: peptide ABC transporter permease [K02034]
* DI57_07285: ABC transporter permease [K02034]
* DI57_07380: D-ala-D-ala transporter subunit [K02034]
* DI57_12965: peptide ABC transporter permease [K02034]
* DI57_14300: diguanylate cyclase [K02034]
* DI57_00500: peptide ABC transporter ATP-binding protein [K02031]
* DI57_07280: ABC transporter ATP-binding protein [K02031]
* DI57_07375: peptide ABC transporter substrate-binding protein [K02031]
* DI57_12970: peptide ABC transporter ATP-binding protein [K02031]
* dppD (DI57_14320): peptide ABC transporter ATP-binding protein [K02031]
* DI57_00505: peptide ABC transporter substrate-binding protein [K02032]
* DI57_07370: peptide ABC transporter ATP-binding protein [K02032]
* DI57_12975: peptide ABC transporter ATP-binding protein [K02032]
* DI57_14315: peptide ABC transporter ATPase [K02032]
* DI57_18490: membrane protein insertase [K03217]
* secE (DI57_17505): preprotein translocase subunit SecE [K03073]
* secG (DI57_21100): preprotein translocase subunit SecG [K03075]
* secY (DI57_20485): preprotein translocase subunit SecY [K03076]
* yajC (DI57_13825): preprotein translocase subunit YajC [K03210]
* secA (DI57_14885): preprotein translocase subunit SecA [K03070; EC 7.4.2.8]
* DI57_17195: cell division protein FtsY [K03110]
* DI57_17825: preprotein translocase subunit SecB [K03071]
* DI57_02340: signal recognition particle [K03106; EC 3.6.5.4]
